MapMan bin: Vesicle trafficking > post-Golgi trafficking > vesicle tethering > RAB-GTPase activities > H-class RAB GTPase
Species: Zea mays
Database: MapMan bin assignment (PLAZA 5.0)
Identifier: 22.3.4.1.8
Parent bin: Vesicle trafficking > post-Golgi trafficking > vesicle tethering > RAB-GTPase activities

Genes assigned to this bin (4):
LOC100274535, LOC100281229, LOC100283901, LOC103647867
